Glycerol degradation via glycerol kinase pathway in Oceanococcus atlanticus

Class: Polyol metabolism. Proteins placed by automatic annotation (unreviewed entries).

Sub-pathway: sn-glycerol 3-phosphate from glycerol
Step 1 of 1: glycerol kinase (EC 2.7.1.30). Genes: glpK (ATO7_05855, A0A1Y1SIZ7)
  glycerol + ATP = sn-glycerol 3-phosphate + ADP + H(+) [RHEA:21644]
